Carbohydrate-active enzymes of one genome, by CAZy family (locus or protein name [GenBank protein]).
Glycoside Hydrolases (GH) in 95 proteins; GlycosylTransferases (GT) in 228 proteins; Carbohydrate Esterases (CE) in 2 proteins; Auxiliary Activitys (AA) in 1 proteins; Carbohydrate-Binding Modules (CBM) in 46 proteins

GH1 (2): QM1CARCAR_LOCUS115389 [CAM2113456.1]; QM1CARCAR_LOCUS23259 (fragment) [CAM2098941.1]
GH1+GH1 (2): QM1CARCAR_LOCUS5860 [CAM2095933.1]; QM1CARCAR_LOCUS115110 (fragment) [CAM2113391.1]
GH1+GH1+GH1 (1): QM1CARCAR_LOCUS34543 (fragment) [CAM2100551.1]
GH2 (2): QM1CARCAR_LOCUS111240 [CAM2112802.1]; QM1CARCAR_LOCUS55968 [CAM2104012.1]
GH3 (1): QM1CARCAR_LOCUS59882 [CAM2104654.1]
GH13 (2): QM1CARCAR_LOCUS136642 [CAM2116843.1]; QM1CARCAR_LOCUS100874 [CAM2111102.1]
GH13+GH13 (1): QM1CARCAR_LOCUS148550 [CAM2118752.1]
GH13+GH133 (1): QM1CARCAR_LOCUS148723 [CAM2118776.1]
GH18 (5): QM1CARCAR_LOCUS77438 (fragment) [CAM2107358.1]; QM1CARCAR_LOCUS77443 [CAM2107359.1]; QM1CARCAR_LOCUS77450 [CAM2107361.1]; QM1CARCAR_LOCUS149234 [CAM2118866.1]; QM1CARCAR_LOCUS77460 (fragment) [CAM2107363.1]
GH18+CBM14 (2): QM1CARCAR_LOCUS77454 [CAM2107362.1]; QM1CARCAR_LOCUS77423 [CAM2107355.1]
GH18+GH18 (1): QM1CARCAR_LOCUS77429 (fragment) [CAM2107356.1]
GH20 (4): QM1CARCAR_LOCUS119223 [CAM2114148.1]; QM1CARCAR_LOCUS26568 [CAM2099393.1]; QM1CARCAR_LOCUS42785 (fragment) [CAM2101841.1]; QM1CARCAR_LOCUS29768 [CAM2099920.1]
GH22 (6): QM1CARCAR_LOCUS19243 [CAM2098276.1]; QM1CARCAR_LOCUS94338 [CAM2110047.1]; QM1CARCAR_LOCUS65345 [CAM2105275.1]; QM1CARCAR_LOCUS19246 (fragment) [CAM2098277.1]; QM1CARCAR_LOCUS78702 [CAM2107573.1]; QM1CARCAR_LOCUS94341 [CAM2110048.1]
GH23 (1): QM1CARCAR_LOCUS9097 [CAM2096586.1]
GH23+GH23 (1): QM1CARCAR_LOCUS9094 [CAM2096585.1]
GH27 (3): QM1CARCAR_LOCUS28036 [CAM2099657.1]; QM1CARCAR_LOCUS17633 [CAM2098021.1]; QM1CARCAR_LOCUS157161 [CAM2120188.1]
GH29 (2): QM1CARCAR_LOCUS104774 (fragment) [CAM2111673.1]; QM1CARCAR_LOCUS60743 (fragment) [CAM2104761.1]
GH30 (2): QM1CARCAR_LOCUS83649 [CAM2108421.1]; QM1CARCAR_LOCUS83644 [CAM2108420.1]
GH31 (8): QM1CARCAR_LOCUS117394 [CAM2113830.1]; QM1CARCAR_LOCUS44578 [CAM2102099.1]; QM1CARCAR_LOCUS130443 [CAM2115870.1]; QM1CARCAR_LOCUS117389 [CAM2113829.1]; QM1CARCAR_LOCUS127223 [CAM2115343.1]; QM1CARCAR_LOCUS20594 [CAM2098540.1]; QM1CARCAR_LOCUS28749 [CAM2099779.1]; QM1CARCAR_LOCUS137482 [CAM2116980.1]
GH31+GH31+GH31 (1): QM1CARCAR_LOCUS7246 [CAM2096201.1]
GH33 (5): QM1CARCAR_LOCUS3815 (fragment) [CAM2095556.1]; QM1CARCAR_LOCUS154302 [CAM2119696.1]; QM1CARCAR_LOCUS39617 [CAM2101345.1]; QM1CARCAR_LOCUS3816 [CAM2095557.1]; QM1CARCAR_LOCUS154757 [CAM2119777.1]
GH35 (3): QM1CARCAR_LOCUS79310 [CAM2107655.1]; QM1CARCAR_LOCUS35726 [CAM2100734.1]; QM1CARCAR_LOCUS68039 [CAM2105731.1]
GH37 (1): QM1CARCAR_LOCUS80279 [CAM2107804.1]
GH38 (5): QM1CARCAR_LOCUS92271 [CAM2109794.1]; QM1CARCAR_LOCUS115796 [CAM2113522.1]; QM1CARCAR_LOCUS22852 [CAM2098877.1]; QM1CARCAR_LOCUS25655 [CAM2099279.1]; QM1CARCAR_LOCUS120111 [CAM2114307.1]
GH39 (2): QM1CARCAR_LOCUS123062 (fragment) [CAM2114737.1]; QM1CARCAR_LOCUS123047 (fragment) [CAM2114735.1]
GH47 (9): QM1CARCAR_LOCUS47262 [CAM2102566.1]; QM1CARCAR_LOCUS105596 [CAM2111826.1]; QM1CARCAR_LOCUS13421 (fragment) [CAM2097288.1]; QM1CARCAR_LOCUS13425 (fragment) [CAM2097289.1]; QM1CARCAR_LOCUS54161 [CAM2103689.1]; QM1CARCAR_LOCUS54397 [CAM2103718.1]; QM1CARCAR_LOCUS147415 [CAM2118620.1]; QM1CARCAR_LOCUS60873 (fragment) [CAM2104785.1]; QM1CARCAR_LOCUS134865 [CAM2116651.1]
GH56 (7): QM1CARCAR_LOCUS138171 [CAM2117106.1]; QM1CARCAR_LOCUS138477 [CAM2117154.1]; QM1CARCAR_LOCUS138469 [CAM2117152.1]; QM1CARCAR_LOCUS22368 [CAM2098798.1]; QM1CARCAR_LOCUS138462 [CAM2117151.1]; QM1CARCAR_LOCUS22372 [CAM2098799.1]; QM1CARCAR_LOCUS22364 [CAM2098797.1]
GH59 (1): QM1CARCAR_LOCUS132075 [CAM2116177.1]
GH63 (1): QM1CARCAR_LOCUS117069 [CAM2113769.1]
GH65 (1): QM1CARCAR_LOCUS127154 [CAM2115326.1]
GH79 (3): QM1CARCAR_LOCUS142953 (fragment) [CAM2117932.1]; QM1CARCAR_LOCUS142952 (fragment) [CAM2117931.1]; QM1CARCAR_LOCUS110488 [CAM2112690.1]
GH84 (1): QM1CARCAR_LOCUS142766 [CAM2117897.1]
GH85 (1): QM1CARCAR_LOCUS44628 [CAM2102106.1]
GH89 (1): QM1CARCAR_LOCUS85588 [CAM2108760.1]
GH99 (2): QM1CARCAR_LOCUS106273 [CAM2111986.1]; QM1CARCAR_LOCUS59768 [CAM2104629.1]
GHnc (2): QM1CARCAR_LOCUS127531 (fragment) [CAM2115395.1]; QM1CARCAR_LOCUS127529 (fragment) [CAM2115394.1]
GT1 (6): QM1CARCAR_LOCUS111770 [CAM2112867.1]; QM1CARCAR_LOCUS30660 (fragment) [CAM2100040.1]; QM1CARCAR_LOCUS30658 (fragment) [CAM2100039.1]; QM1CARCAR_LOCUS155763 [CAM2119968.1]; QM1CARCAR_LOCUS139211 [CAM2117269.1]; QM1CARCAR_LOCUS109771 [CAM2112562.1]
GT1+GT1 (1): QM1CARCAR_LOCUS30655 (fragment) [CAM2100038.1]
GT2 (9): QM1CARCAR_LOCUS80979 (fragment) [CAM2107932.1]; QM1CARCAR_LOCUS38670 [CAM2101229.1]; QM1CARCAR_LOCUS74834 [CAM2106991.1]; QM1CARCAR_LOCUS80932 [CAM2107923.1]; QM1CARCAR_LOCUS42727 [CAM2101829.1]; QM1CARCAR_LOCUS46399 [CAM2102414.1]; QM1CARCAR_LOCUS80981 [CAM2107933.1]; QM1CARCAR_LOCUS5988 [CAM2095957.1]; QM1CARCAR_LOCUS80960 (fragment) [CAM2107931.1]
GT3 (2): QM1CARCAR_LOCUS94757 [CAM2110108.1]; QM1CARCAR_LOCUS15349 [CAM2097634.1]
GT4 (5): QM1CARCAR_LOCUS34176 (fragment) [CAM2100531.1]; QM1CARCAR_LOCUS69211 [CAM2105962.1]; QM1CARCAR_LOCUS50004 [CAM2103076.1]; QM1CARCAR_LOCUS6332 [CAM2096059.1]; QM1CARCAR_LOCUS9867 [CAM2096720.1]
GT6 (2): QM1CARCAR_LOCUS53097 [CAM2103558.1]; QM1CARCAR_LOCUS52520 (fragment) [CAM2103490.1]
GT7 (13): QM1CARCAR_LOCUS127166 [CAM2115331.1]; QM1CARCAR_LOCUS72560 [CAM2106573.1]; QM1CARCAR_LOCUS34013 [CAM2100491.1]; QM1CARCAR_LOCUS13088 [CAM2097222.1]; QM1CARCAR_LOCUS82162 [CAM2108139.1]; QM1CARCAR_LOCUS143135 [CAM2117964.1]; QM1CARCAR_LOCUS123395 [CAM2114804.1]; QM1CARCAR_LOCUS109807 [CAM2112571.1]; QM1CARCAR_LOCUS13083 [CAM2097221.1]; QM1CARCAR_LOCUS81325 [CAM2108014.1]; QM1CARCAR_LOCUS15998 [CAM2097730.1]; QM1CARCAR_LOCUS139769 [CAM2117383.1]; QM1CARCAR_LOCUS46467 [CAM2102429.1]
GT8 (7): QM1CARCAR_LOCUS134559 [CAM2116626.1]; QM1CARCAR_LOCUS19682 [CAM2098363.1]; QM1CARCAR_LOCUS9459 [CAM2096650.1]; QM1CARCAR_LOCUS16686 [CAM2097844.1]; QM1CARCAR_LOCUS138033 [CAM2117091.1]; QM1CARCAR_LOCUS153228 [CAM2119519.1]; QM1CARCAR_LOCUS151357 [CAM2119210.1]
GT8+GT49 (2): QM1CARCAR_LOCUS129441 [CAM2115738.1]; QM1CARCAR_LOCUS16883 [CAM2097883.1]
GT10 (6): QM1CARCAR_LOCUS123210 [CAM2114766.1]; QM1CARCAR_LOCUS88972 [CAM2109315.1]; QM1CARCAR_LOCUS54441 [CAM2103729.1]; QM1CARCAR_LOCUS138997 [CAM2117235.1]; QM1CARCAR_LOCUS106269 [CAM2111985.1]; QM1CARCAR_LOCUS4826 [CAM2095759.1]
GT11 (4): QM1CARCAR_LOCUS94801 [CAM2110122.1]; QM1CARCAR_LOCUS94872 [CAM2110136.1]; QM1CARCAR_LOCUS94901 [CAM2110145.1]; QM1CARCAR_LOCUS94903 [CAM2110146.1]
GT12 (1): QM1CARCAR_LOCUS90951 [CAM2109591.1]
GT12+GT12 (1): QM1CARCAR_LOCUS86402 [CAM2108916.1]
GT13 (2): QM1CARCAR_LOCUS40439 [CAM2101531.1]; QM1CARCAR_LOCUS150854 [CAM2119138.1]
GT14 (6): QM1CARCAR_LOCUS119203 [CAM2114144.1]; QM1CARCAR_LOCUS43495 [CAM2101950.1]; QM1CARCAR_LOCUS46249 [CAM2102391.1]; QM1CARCAR_LOCUS28233 [CAM2099688.1]; QM1CARCAR_LOCUS121235 [CAM2114486.1]; QM1CARCAR_LOCUS25102 [CAM2099209.1]
GT16 (1): QM1CARCAR_LOCUS133711 [CAM2116496.1]
GT17 (1): QM1CARCAR_LOCUS17320 [CAM2097975.1]
GT18 (3): QM1CARCAR_LOCUS34628 (fragment) [CAM2100563.1]; QM1CARCAR_LOCUS42910 [CAM2101856.1]; QM1CARCAR_LOCUS34630 (fragment) [CAM2100564.1]
GT21 (1): QM1CARCAR_LOCUS122730 [CAM2114665.1]
GT22 (4): QM1CARCAR_LOCUS151251 [CAM2119199.1]; QM1CARCAR_LOCUS79717 [CAM2107721.1]; QM1CARCAR_LOCUS20211 [CAM2098459.1]; QM1CARCAR_LOCUS24690 [CAM2099154.1]
GT23 (1): QM1CARCAR_LOCUS129838 [CAM2115780.1]
GT24 (2): QM1CARCAR_LOCUS154102 [CAM2119680.1]; QM1CARCAR_LOCUS7943 [CAM2096393.1]
GT25 (3): QM1CARCAR_LOCUS93019 [CAM2109898.1]; QM1CARCAR_LOCUS147402 [CAM2118615.1]; QM1CARCAR_LOCUS53868 [CAM2103641.1]
GT27 (1): QM1CARCAR_LOCUS33751 [CAM2100459.1]
GT27+CBM13 (18): QM1CARCAR_LOCUS128228 [CAM2115511.1]; QM1CARCAR_LOCUS33800 [CAM2100473.1]; QM1CARCAR_LOCUS102114 [CAM2111286.1]; QM1CARCAR_LOCUS67163 [CAM2105569.1]; QM1CARCAR_LOCUS55896 [CAM2103996.1]; QM1CARCAR_LOCUS18275 [CAM2098179.1]; QM1CARCAR_LOCUS91076 [CAM2109618.1]; QM1CARCAR_LOCUS103625 [CAM2111505.1]; QM1CARCAR_LOCUS113552 [CAM2113181.1]; QM1CARCAR_LOCUS64676 [CAM2105183.1]; QM1CARCAR_LOCUS50237 (fragment) [CAM2103097.1]; QM1CARCAR_LOCUS14666 (fragment) [CAM2097508.1]; QM1CARCAR_LOCUS35288 [CAM2100660.1]; QM1CARCAR_LOCUS33195 (fragment) [CAM2100407.1]; QM1CARCAR_LOCUS113566 [CAM2113183.1]; QM1CARCAR_LOCUS130095 [CAM2115810.1]; QM1CARCAR_LOCUS69405 [CAM2105996.1]; QM1CARCAR_LOCUS143649 [CAM2118045.1]
GT29 (25): QM1CARCAR_LOCUS75254 [CAM2107055.1]; QM1CARCAR_LOCUS78957 [CAM2107621.1]; QM1CARCAR_LOCUS23740 [CAM2099014.1]; QM1CARCAR_LOCUS42932 [CAM2101864.1]; QM1CARCAR_LOCUS8704 [CAM2096516.1]; QM1CARCAR_LOCUS42935 [CAM2101865.1]; QM1CARCAR_LOCUS149505 [CAM2118914.1]; QM1CARCAR_LOCUS53912 [CAM2103652.1]; QM1CARCAR_LOCUS98421 [CAM2110725.1]; QM1CARCAR_LOCUS12739 [CAM2097156.1]; QM1CARCAR_LOCUS33984 [CAM2100487.1]; QM1CARCAR_LOCUS36284 [CAM2100810.1]; QM1CARCAR_LOCUS44504 [CAM2102087.1]; QM1CARCAR_LOCUS153988 [CAM2119647.1]; QM1CARCAR_LOCUS54026 [CAM2103669.1]; QM1CARCAR_LOCUS47557 [CAM2102604.1]; QM1CARCAR_LOCUS149502 [CAM2118913.1]; QM1CARCAR_LOCUS116238 [CAM2113608.1]; QM1CARCAR_LOCUS117734 [CAM2113894.1]; QM1CARCAR_LOCUS15398 [CAM2097642.1]; QM1CARCAR_LOCUS53915 [CAM2103653.1]; QM1CARCAR_LOCUS6799 [CAM2096132.1]; QM1CARCAR_LOCUS96951 (fragment) [CAM2110497.1]; QM1CARCAR_LOCUS65895 [CAM2105352.1]; QM1CARCAR_LOCUS119948 [CAM2114283.1]
GT31 (27): QM1CARCAR_LOCUS5777 (fragment) [CAM2095926.1]; QM1CARCAR_LOCUS88098 [CAM2109176.1]; QM1CARCAR_LOCUS92702 [CAM2109846.1]; QM1CARCAR_LOCUS35877 (fragment) [CAM2100754.1]; QM1CARCAR_LOCUS151807 [CAM2119280.1]; QM1CARCAR_LOCUS66422 [CAM2105438.1]; QM1CARCAR_LOCUS90963 [CAM2109595.1]; QM1CARCAR_LOCUS147870 [CAM2118670.1]; QM1CARCAR_LOCUS38969 [CAM2101278.1]; QM1CARCAR_LOCUS136637 [CAM2116841.1]; QM1CARCAR_LOCUS44844 [CAM2102148.1]; QM1CARCAR_LOCUS103422 [CAM2111464.1]; QM1CARCAR_LOCUS152755 [CAM2119435.1]; QM1CARCAR_LOCUS49603 [CAM2103010.1]; QM1CARCAR_LOCUS36879 [CAM2100908.1]; QM1CARCAR_LOCUS99983 [CAM2110922.1]; QM1CARCAR_LOCUS97418 [CAM2110611.1]; QM1CARCAR_LOCUS96512 [CAM2110425.1]; QM1CARCAR_LOCUS28826 [CAM2099798.1]; QM1CARCAR_LOCUS152173 [CAM2119343.1]; QM1CARCAR_LOCUS52622 [CAM2103499.1]; QM1CARCAR_LOCUS11130 [CAM2096893.1]; QM1CARCAR_LOCUS33115 [CAM2100397.1]; QM1CARCAR_LOCUS90961 [CAM2109594.1]; QM1CARCAR_LOCUS156082 [CAM2120014.1]; QM1CARCAR_LOCUS17082 [CAM2097922.1]; QM1CARCAR_LOCUS59015 [CAM2104503.1]
GT31+GT7 (4): QM1CARCAR_LOCUS120694 [CAM2114404.1]; QM1CARCAR_LOCUS61725 [CAM2104953.1]; QM1CARCAR_LOCUS35875 (fragment) [CAM2100753.1]; QM1CARCAR_LOCUS23527 [CAM2098977.1]
GT32 (3): QM1CARCAR_LOCUS15189 [CAM2097607.1]; QM1CARCAR_LOCUS154598 [CAM2119748.1]; QM1CARCAR_LOCUS154602 [CAM2119749.1]
GT33 (1): QM1CARCAR_LOCUS27844 (fragment) [CAM2099608.1]
GT35 (4): QM1CARCAR_LOCUS137178 [CAM2116934.1]; QM1CARCAR_LOCUS109494 (fragment) [CAM2112524.1]; QM1CARCAR_LOCUS99138 [CAM2110776.1]; QM1CARCAR_LOCUS133600 [CAM2116471.1]
GT41 (1): QM1CARCAR_LOCUS157001 [CAM2120163.1]
GT43 (4): QM1CARCAR_LOCUS13079 [CAM2097219.1]; QM1CARCAR_LOCUS137477 [CAM2116979.1]; QM1CARCAR_LOCUS108958 [CAM2112439.1]; QM1CARCAR_LOCUS79323 (fragment) [CAM2107656.1]
GT47+GT64 (5): QM1CARCAR_LOCUS60888 [CAM2104792.1]; QM1CARCAR_LOCUS129372 [CAM2115718.1]; QM1CARCAR_LOCUS74700 [CAM2106976.1]; QM1CARCAR_LOCUS108404 [CAM2112365.1]; QM1CARCAR_LOCUS109187 [CAM2112476.1]
GT49 (1): QM1CARCAR_LOCUS136458 [CAM2116812.1]
GT50 (1): QM1CARCAR_LOCUS103124 (fragment) [CAM2111442.1]
GT54+CBM94 (6): QM1CARCAR_LOCUS143986 [CAM2118091.1]; QM1CARCAR_LOCUS112241 [CAM2112963.1]; QM1CARCAR_LOCUS78127 [CAM2107480.1]; QM1CARCAR_LOCUS128291 [CAM2115520.1]; QM1CARCAR_LOCUS9125 [CAM2096594.1]; QM1CARCAR_LOCUS18347 [CAM2098200.1]
GT57 (3): QM1CARCAR_LOCUS149906 (fragment) [CAM2118977.1]; QM1CARCAR_LOCUS4166 [CAM2095616.1]; QM1CARCAR_LOCUS149908 (fragment) [CAM2118978.1]
GT58 (2): QM1CARCAR_LOCUS152024 (fragment) [CAM2119316.1]; QM1CARCAR_LOCUS152026 (fragment) [CAM2119317.1]
GT59 (1): QM1CARCAR_LOCUS20584 [CAM2098538.1]
GT61 (2): QM1CARCAR_LOCUS134450 [CAM2116606.1]; QM1CARCAR_LOCUS67541 [CAM2105640.1]
GT64 (1): QM1CARCAR_LOCUS148621 [CAM2118764.1]
GT65 (1): QM1CARCAR_LOCUS45320 [CAM2102222.1]
GT66 (2): QM1CARCAR_LOCUS67468 [CAM2105622.1]; QM1CARCAR_LOCUS78916 [CAM2107609.1]
GT68 (1): QM1CARCAR_LOCUS30339 [CAM2099998.1]
GT76 (1): QM1CARCAR_LOCUS60989 [CAM2104812.1]
GT90 (1): QM1CARCAR_LOCUS101472 [CAM2111203.1]
GT92 (1): QM1CARCAR_LOCUS52163 [CAM2103433.1]
GT98 (3): QM1CARCAR_LOCUS37565 [CAM2101039.1]; QM1CARCAR_LOCUS68315 [CAM2105767.1]; QM1CARCAR_LOCUS73864 [CAM2106858.1]
GT105 (4): QM1CARCAR_LOCUS8141 [CAM2096420.1]; QM1CARCAR_LOCUS18391 [CAM2098212.1]; QM1CARCAR_LOCUS18306 [CAM2098187.1]; QM1CARCAR_LOCUS16169 (fragment) [CAM2097744.1]
GT109 (1): QM1CARCAR_LOCUS122832 (fragment) [CAM2114682.1]
GT110 (1): QM1CARCAR_LOCUS19462 [CAM2098314.1]
GT117 (2): QM1CARCAR_LOCUS133358 [CAM2116424.1]; QM1CARCAR_LOCUS133361 (fragment) [CAM2116425.1]
GTnc (5): QM1CARCAR_LOCUS58514 [CAM2104435.1]; QM1CARCAR_LOCUS153270 [CAM2119533.1]; QM1CARCAR_LOCUS98427 [CAM2110727.1]; QM1CARCAR_LOCUS8198 [CAM2096431.1]; QM1CARCAR_LOCUS5230 [CAM2095824.1]
GTnc+GTnc+GTnc (1): QM1CARCAR_LOCUS109774 [CAM2112563.1]
CE9 (1): QM1CARCAR_LOCUS27108 [CAM2099480.1]
CE20 (1): QM1CARCAR_LOCUS78847 (fragment) [CAM2107597.1]
AA3 (1): QM1CARCAR_LOCUS136309 [CAM2116785.1]
CBM20 (3): QM1CARCAR_LOCUS110179 [CAM2112631.1]; QM1CARCAR_LOCUS99709 [CAM2110878.1]; QM1CARCAR_LOCUS104693 (fragment) [CAM2111661.1]
CBM21 (9): QM1CARCAR_LOCUS141066 [CAM2117609.1]; QM1CARCAR_LOCUS38064 [CAM2101114.1]; QM1CARCAR_LOCUS46093 [CAM2102358.1]; QM1CARCAR_LOCUS48695 [CAM2102879.1]; QM1CARCAR_LOCUS111815 [CAM2112879.1]; QM1CARCAR_LOCUS19899 [CAM2098401.1]; QM1CARCAR_LOCUS83893 [CAM2108455.1]; QM1CARCAR_LOCUS70399 [CAM2106233.1]; QM1CARCAR_LOCUS93764 [CAM2109952.1]
CBM47+CBM47 (1): QM1CARCAR_LOCUS75726 [CAM2107135.1]
CBM47+CBM47+CBM47 (1): QM1CARCAR_LOCUS17802 [CAM2098071.1]
CBM48 (2): QM1CARCAR_LOCUS51286 [CAM2103282.1]; QM1CARCAR_LOCUS146568 [CAM2118482.1]
CBM48+GH13 (1): QM1CARCAR_LOCUS12094 [CAM2097059.1]
CBM50 (2): QM1CARCAR_LOCUS24573 [CAM2099131.1]; QM1CARCAR_LOCUS82229 [CAM2108153.1]
CBM57 (1): QM1CARCAR_LOCUS51166 [CAM2103253.1]

This is Caretta caretta.